A KEGG organism pathway
Organism: Silicimonas algicola (Prokaryotes > Bacteria > Alphaproteobacteria > Silicimonas)
Genes are placed on KEGG's reference pathway by orthology. The organism may not use every step.

Reaction sequence 1:
Step 1: Acetyl-[acyl-carrier protein] + Malonyl-[acyl-carrier protein] => Acetoacetyl-[acp]. Acetyl-[acyl-carrier protein] + Malonyl-[acyl-carrier protein] <=> Acetoacetyl-[acp] + CO2 + Acyl-carrier protein (R04355, EC 2.3.1.179, 2.3.1.41). Catalysed by 3-oxoacyl-[acyl-carrier-protein] synthase I: EF888_03950; 3-oxoacyl-[acyl-carrier-protein] synthase II: fabF (EF888_13255).
Step 2: Acetoacetyl-[acp] <=> (3R)-3-Hydroxybutanoyl-[acyl-carrier protein]. (3R)-3-Hydroxybutanoyl-[acyl-carrier protein] + NADP+ <=> Acetoacetyl-[acp] + NADPH + H+ (R04533, EC 1.1.1.100). Catalysed by 3-oxoacyl-[acyl-carrier protein] reductase: EF888_08260, EF888_10065, fabG (EF888_13275), EF888_13355, EF888_15860, EF888_15970, EF888_16310.
Step 3: (3R)-3-Hydroxybutanoyl-[acyl-carrier protein] <=> But-2-enoyl-[acyl-carrier protein]. (3R)-3-Hydroxybutanoyl-[acyl-carrier protein] <=> But-2-enoyl-[acyl-carrier protein] + H2O (R04428, EC 4.2.1.59). Catalysed by 3-hydroxyacyl-[acyl-carrier protein] dehydratase / trans-2-decenoyl-[acyl-carrier protein] isomerase: EF888_03960; 3-hydroxyacyl-[acyl-carrier-protein] dehydratase: fabZ (EF888_10575).
Step 4: But-2-enoyl-[acyl-carrier protein] <=> Butyryl-[acp]. Butyryl-[acp] + NAD+ <=> But-2-enoyl-[acyl-carrier protein] + NADH + H+ (R04429, EC 1.3.1.9). Catalysed by enoyl-[acyl-carrier protein] reductase I: EF888_03945, fabI (EF888_12575). Alternatively: Butyryl-[acp] + NADP+ <=> But-2-enoyl-[acyl-carrier protein] + NADPH + H+ (R04430, EC 1.3.1.10). Catalysed by enoyl-[acyl-carrier protein] reductase I: EF888_03945, fabI.
Step 5: Butyryl-[acp] + Malonyl-[acyl-carrier protein] => 3-Oxohexanoyl-[acp]. Butyryl-[acp] + Malonyl-[acyl-carrier protein] <=> 3-Oxohexanoyl-[acp] + CO2 + Acyl-carrier protein (R04952, EC 2.3.1.179, 2.3.1.41). Catalysed by 3-oxoacyl-[acyl-carrier-protein] synthase I: EF888_03950; 3-oxoacyl-[acyl-carrier-protein] synthase II: fabF.
Step 6: 3-Oxohexanoyl-[acp] <=> (3R)-3-Hydroxyhexanoyl-[acyl-carrier protein]. (3R)-3-Hydroxyhexanoyl-[acyl-carrier protein] + NADP+ <=> 3-Oxohexanoyl-[acp] + NADPH + H+ (R04953, EC 1.1.1.100). Catalysed by 3-oxoacyl-[acyl-carrier protein] reductase: EF888_08260, EF888_10065, fabG, EF888_13355, EF888_15860, EF888_15970, EF888_16310.
Step 7: (3R)-3-Hydroxyhexanoyl-[acyl-carrier protein] <=> trans-Hex-2-enoyl-[acp]. (3R)-3-Hydroxyhexanoyl-[acyl-carrier protein] <=> trans-Hex-2-enoyl-[acp] + H2O (R04954, EC 4.2.1.59). Catalysed by 3-hydroxyacyl-[acyl-carrier protein] dehydratase / trans-2-decenoyl-[acyl-carrier protein] isomerase: EF888_03960; 3-hydroxyacyl-[acyl-carrier-protein] dehydratase: fabZ.
Step 8: trans-Hex-2-enoyl-[acp] <=> Hexanoyl-[acp]. Hexanoyl-[acp] + NAD+ <=> trans-Hex-2-enoyl-[acp] + NADH + H+ (R04955, EC 1.3.1.9). Catalysed by enoyl-[acyl-carrier protein] reductase I: EF888_03945, fabI. Alternatively: Hexanoyl-[acp] + NADP+ <=> trans-Hex-2-enoyl-[acp] + NADPH + H+ (R04956, EC 1.3.1.10). Catalysed by enoyl-[acyl-carrier protein] reductase I: EF888_03945, fabI.
Step 9: Hexanoyl-[acp] + Malonyl-[acyl-carrier protein] => 3-Oxooctanoyl-[acp]. Hexanoyl-[acp] + Malonyl-[acyl-carrier protein] <=> 3-Oxooctanoyl-[acp] + CO2 + Acyl-carrier protein (R04957, EC 2.3.1.179, 2.3.1.41). Catalysed by 3-oxoacyl-[acyl-carrier-protein] synthase I: EF888_03950; 3-oxoacyl-[acyl-carrier-protein] synthase II: fabF.
Step 10: 3-Oxooctanoyl-[acp] <=> (3R)-3-Hydroxyoctanoyl-[acyl-carrier protein]. (3R)-3-Hydroxyoctanoyl-[acyl-carrier protein] + NADP+ <=> 3-Oxooctanoyl-[acp] + NADPH + H+ (R04536, EC 1.1.1.100). Catalysed by 3-oxoacyl-[acyl-carrier protein] reductase: EF888_08260, EF888_10065, fabG, EF888_13355, EF888_15860, EF888_15970, EF888_16310.
Step 11: (3R)-3-Hydroxyoctanoyl-[acyl-carrier protein] <=> trans-Oct-2-enoyl-[acp]. (3R)-3-Hydroxyoctanoyl-[acyl-carrier protein] <=> trans-Oct-2-enoyl-[acp] + H2O (R04537, EC 4.2.1.59). Catalysed by 3-hydroxyacyl-[acyl-carrier protein] dehydratase / trans-2-decenoyl-[acyl-carrier protein] isomerase: EF888_03960; 3-hydroxyacyl-[acyl-carrier-protein] dehydratase: fabZ.
Step 12: trans-Oct-2-enoyl-[acp] <=> Octanoyl-[acp]. Octanoyl-[acp] + NAD+ <=> trans-Oct-2-enoyl-[acp] + NADH + H+ (R04958, EC 1.3.1.9). Catalysed by enoyl-[acyl-carrier protein] reductase I: EF888_03945, fabI. Alternatively: Octanoyl-[acp] + NADP+ <=> trans-Oct-2-enoyl-[acp] + NADPH + H+ (R04959, EC 1.3.1.10). Catalysed by enoyl-[acyl-carrier protein] reductase I: EF888_03945, fabI.
Step 13: Octanoyl-[acp] + Malonyl-[acyl-carrier protein] => 3-Oxodecanoyl-[acp]. Octanoyl-[acp] + Malonyl-[acyl-carrier protein] <=> 3-Oxodecanoyl-[acp] + CO2 + Acyl-carrier protein (R04960, EC 2.3.1.179, 2.3.1.41). Catalysed by 3-oxoacyl-[acyl-carrier-protein] synthase I: EF888_03950; 3-oxoacyl-[acyl-carrier-protein] synthase II: fabF.
Step 14: 3-Oxodecanoyl-[acp] <=> (3R)-3-Hydroxydecanoyl-[acyl-carrier protein]. (3R)-3-Hydroxydecanoyl-[acyl-carrier protein] + NADP+ <=> 3-Oxodecanoyl-[acp] + NADPH (R04534, EC 1.1.1.100). Catalysed by 3-oxoacyl-[acyl-carrier protein] reductase: EF888_08260, EF888_10065, fabG, EF888_13355, EF888_15860, EF888_15970, EF888_16310.
Step 15: (3R)-3-Hydroxydecanoyl-[acyl-carrier protein] <=> trans-Dec-2-enoyl-[acp]. (3R)-3-Hydroxydecanoyl-[acyl-carrier protein] <=> trans-Dec-2-enoyl-[acp] + H2O (R04535, EC 4.2.1.59). Catalysed by 3-hydroxyacyl-[acyl-carrier protein] dehydratase / trans-2-decenoyl-[acyl-carrier protein] isomerase: EF888_03960; 3-hydroxyacyl-[acyl-carrier-protein] dehydratase: fabZ.
Step 16: trans-Dec-2-enoyl-[acp] <=> Decanoyl-[acp]. Decanoyl-[acp] + NAD+ <=> trans-Dec-2-enoyl-[acp] + NADH + H+ (R04961, EC 1.3.1.9). Catalysed by enoyl-[acyl-carrier protein] reductase I: EF888_03945, fabI. Alternatively: Decanoyl-[acp] + NADP+ <=> trans-Dec-2-enoyl-[acp] + NADPH + H+ (R04962, EC 1.3.1.10). Catalysed by enoyl-[acyl-carrier protein] reductase I: EF888_03945, fabI.
Step 17: Decanoyl-[acp] + Malonyl-[acyl-carrier protein] => 3-Oxododecanoyl-[acp]. Decanoyl-[acp] + Malonyl-[acyl-carrier protein] <=> 3-Oxododecanoyl-[acp] + CO2 + Acyl-carrier protein (R04963, EC 2.3.1.179, 2.3.1.41). Catalysed by 3-oxoacyl-[acyl-carrier-protein] synthase I: EF888_03950; 3-oxoacyl-[acyl-carrier-protein] synthase II: fabF.
Step 18: 3-Oxododecanoyl-[acp] <=> (3R)-3-Hydroxydodecanoyl-[acyl-carrier protein]. (3R)-3-Hydroxydodecanoyl-[acyl-carrier protein] + NADP+ <=> 3-Oxododecanoyl-[acp] + NADPH + H+ (R04964, EC 1.1.1.100). Catalysed by 3-oxoacyl-[acyl-carrier protein] reductase: EF888_08260, EF888_10065, fabG, EF888_13355, EF888_15860, EF888_15970, EF888_16310.
Step 19: (3R)-3-Hydroxydodecanoyl-[acyl-carrier protein] <=> trans-Dodec-2-enoyl-[acp]. (3R)-3-Hydroxydodecanoyl-[acyl-carrier protein] <=> trans-Dodec-2-enoyl-[acp] + H2O (R04965, EC 4.2.1.59). Catalysed by 3-hydroxyacyl-[acyl-carrier protein] dehydratase / trans-2-decenoyl-[acyl-carrier protein] isomerase: EF888_03960; 3-hydroxyacyl-[acyl-carrier-protein] dehydratase: fabZ.
Step 20: trans-Dodec-2-enoyl-[acp] <=> Dodecanoyl-[acyl-carrier protein]. Dodecanoyl-[acyl-carrier protein] + NAD+ <=> trans-Dodec-2-enoyl-[acp] + NADH + H+ (R04724, EC 1.3.1.9). Catalysed by enoyl-[acyl-carrier protein] reductase I: EF888_03945, fabI. Alternatively: Dodecanoyl-[acyl-carrier protein] + NADP+ <=> trans-Dodec-2-enoyl-[acp] + NADPH + H+ (R04725, EC 1.3.1.10). Catalysed by enoyl-[acyl-carrier protein] reductase I: EF888_03945, fabI.
Step 21: Dodecanoyl-[acyl-carrier protein] + Malonyl-[acyl-carrier protein] => 3-Oxotetradecanoyl-[acp]. Dodecanoyl-[acyl-carrier protein] + Malonyl-[acyl-carrier protein] <=> 3-Oxotetradecanoyl-[acp] + CO2 + Acyl-carrier protein (R04726, EC 2.3.1.179, 2.3.1.41). Catalysed by 3-oxoacyl-[acyl-carrier-protein] synthase I: EF888_03950; 3-oxoacyl-[acyl-carrier-protein] synthase II: fabF.
Step 22: 3-Oxotetradecanoyl-[acp] <=> (3R)-3-Hydroxytetradecanoyl-[acyl-carrier protein]. (3R)-3-Hydroxytetradecanoyl-[acyl-carrier protein] + NADP+ <=> 3-Oxotetradecanoyl-[acp] + NADPH + H+ (R04566, EC 1.1.1.100). Catalysed by 3-oxoacyl-[acyl-carrier protein] reductase: EF888_08260, EF888_10065, fabG, EF888_13355, EF888_15860, EF888_15970, EF888_16310.
Step 23: (3R)-3-Hydroxytetradecanoyl-[acyl-carrier protein] <=> trans-Tetradec-2-enoyl-[acp]. (3R)-3-Hydroxytetradecanoyl-[acyl-carrier protein] <=> trans-Tetradec-2-enoyl-[acp] + H2O (R04568, EC 4.2.1.59). Catalysed by 3-hydroxyacyl-[acyl-carrier protein] dehydratase / trans-2-decenoyl-[acyl-carrier protein] isomerase: EF888_03960; 3-hydroxyacyl-[acyl-carrier-protein] dehydratase: fabZ.
Step 24: trans-Tetradec-2-enoyl-[acp] <=> Tetradecanoyl-[acp]. Tetradecanoyl-[acp] + NAD+ <=> trans-Tetradec-2-enoyl-[acp] + NADH + H+ (R04966, EC 1.3.1.9). Catalysed by enoyl-[acyl-carrier protein] reductase I: EF888_03945, fabI. Alternatively: Tetradecanoyl-[acp] + NADP+ <=> trans-Tetradec-2-enoyl-[acp] + NADPH + H+ (R04967, EC 1.3.1.10). Catalysed by enoyl-[acyl-carrier protein] reductase I: EF888_03945, fabI.
Step 25: Tetradecanoyl-[acp] + Malonyl-[acyl-carrier protein] => 3-Oxohexadecanoyl-[acp]. Tetradecanoyl-[acp] + Malonyl-[acyl-carrier protein] <=> 3-Oxohexadecanoyl-[acp] + CO2 + Acyl-carrier protein (R04968, EC 2.3.1.179, 2.3.1.41). Catalysed by 3-oxoacyl-[acyl-carrier-protein] synthase I: EF888_03950; 3-oxoacyl-[acyl-carrier-protein] synthase II: fabF.
Step 26: 3-Oxohexadecanoyl-[acp] <=> (3R)-3-Hydroxypalmitoyl-[acyl-carrier protein]. (3R)-3-Hydroxypalmitoyl-[acyl-carrier protein] + NADP+ <=> 3-Oxohexadecanoyl-[acp] + NADPH + H+ (R04543, EC 1.1.1.100). Catalysed by 3-oxoacyl-[acyl-carrier protein] reductase: EF888_08260, EF888_10065, fabG, EF888_13355, EF888_15860, EF888_15970, EF888_16310.
Step 27: (3R)-3-Hydroxypalmitoyl-[acyl-carrier protein] <=> trans-Hexadec-2-enoyl-[acp]. (3R)-3-Hydroxypalmitoyl-[acyl-carrier protein] <=> trans-Hexadec-2-enoyl-[acp] + H2O (R04544, EC 4.2.1.59). Catalysed by 3-hydroxyacyl-[acyl-carrier protein] dehydratase / trans-2-decenoyl-[acyl-carrier protein] isomerase: EF888_03960; 3-hydroxyacyl-[acyl-carrier-protein] dehydratase: fabZ.
Step 28: trans-Hexadec-2-enoyl-[acp] <=> Hexadecanoyl-[acp]. Hexadecanoyl-[acp] + NAD+ <=> trans-Hexadec-2-enoyl-[acp] + NADH + H+ (R04969, EC 1.3.1.9). Catalysed by enoyl-[acyl-carrier protein] reductase I: EF888_03945, fabI. Alternatively: Hexadecanoyl-[acp] + NADP+ <=> trans-Hexadec-2-enoyl-[acp] + NADPH + H+ (R04970, EC 1.3.1.10). Catalysed by enoyl-[acyl-carrier protein] reductase I: EF888_03945, fabI.

Reaction sequence 2 (genes listed for only part of it):
Step 1: Acetyl-CoA <=> Malonyl-CoA. ATP + Acetyl-CoA + HCO3- <=> ADP + Orthophosphate + Malonyl-CoA (R00742, EC 6.4.1.2). Catalysed by acetyl-CoA carboxylase, biotin carboxylase subunit: accC (EF888_09815); acetyl-CoA carboxylase carboxyl transferase subunit alpha: EF888_18955; acetyl-CoA carboxylase carboxyl transferase subunit beta: EF888_17415; acetyl-CoA carboxylase biotin carboxyl carrier protein: accB (EF888_09820).
Step 2: Malonyl-CoA => Malonyl-[acyl-carrier protein]. Malonyl-CoA + Acyl-carrier protein <=> CoA + Malonyl-[acyl-carrier protein] (R01626, EC 2.3.1.39). Catalysed by [acyl-carrier-protein] S-malonyltransferase: fabD (EF888_13280).
Step 3: From the substrate of step 1: Acetyl-CoA => Acetyl-[acyl-carrier protein]. Reaction R01624. No gene is listed for this step.
Step 4: Acetyl-[acyl-carrier protein] + Malonyl-[acyl-carrier protein] => Acetoacetyl-[acp]. Reaction R04355 (EF888_03950, fabF), as in step 1 of reaction sequence 1.
  Alternative to steps 3-4: Acetyl-CoA + Malonyl-[acyl-carrier protein] => Acetoacetyl-[acp]. Acetyl-CoA + Malonyl-[acyl-carrier protein] <=> Acetoacetyl-[acp] + CoA + CO2 (R10707, EC 2.3.1.180). Catalysed by 3-oxoacyl-[acyl-carrier-protein] synthase III: EF888_08565.

Further reactions:
  Hexadecanoic acid => Palmitoyl-CoA. ATP + Hexadecanoic acid + CoA <=> AMP + Palmitoyl-CoA + Diphosphate (R01280, EC 6.2.1.3). Catalysed by long-chain-fatty-acid---CoA ligase: EF888_07830.
  Acyl-[acyl-carrier protein] + Malonyl-[acyl-carrier protein] => 3-Oxoacyl-[acyl-carrier protein]. Acyl-[acyl-carrier protein] + Malonyl-[acyl-carrier protein] <=> 3-Oxoacyl-[acyl-carrier protein] + CO2 + Acyl-carrier protein (R02768, EC 2.3.1.179, 2.3.1.41). Catalysed by 3-oxoacyl-[acyl-carrier-protein] synthase I: EF888_03950; 3-oxoacyl-[acyl-carrier-protein] synthase II: fabF.
  3-Oxoacyl-[acyl-carrier protein] <=> (3R)-3-Hydroxyacyl-[acyl-carrier protein]. (3R)-3-Hydroxyacyl-[acyl-carrier protein] + NADP+ <=> 3-Oxoacyl-[acyl-carrier protein] + NADPH + H+ (R02767, EC 1.1.1.100). Catalysed by 3-oxoacyl-[acyl-carrier protein] reductase: EF888_08260, EF888_10065, fabG, EF888_13355, EF888_15860, EF888_15970, EF888_16310.
  (3R)-3-Hydroxyacyl-[acyl-carrier protein] <=> trans-2,3-Dehydroacyl-[acyl-carrier protein]. (3R)-3-Hydroxyacyl-[acyl-carrier protein] <=> trans-2,3-Dehydroacyl-[acyl-carrier protein] + H2O (R10208, EC 4.2.1.59). Catalysed by 3-hydroxyacyl-[acyl-carrier protein] dehydratase / trans-2-decenoyl-[acyl-carrier protein] isomerase: EF888_03960; 3-hydroxyacyl-[acyl-carrier-protein] dehydratase: fabZ.
  trans-2,3-Dehydroacyl-[acyl-carrier protein] <=> Acyl-[acyl-carrier protein]. Acyl-[acyl-carrier protein] + NAD+ <=> trans-2,3-Dehydroacyl-[acyl-carrier protein] + NADH + H+ (R01403, EC 1.3.1.9). Catalysed by enoyl-[acyl-carrier protein] reductase I: EF888_03945, fabI.
  trans-2,3-Dehydroacyl-[acyl-carrier protein] <=> Acyl-[acyl-carrier protein]. Acyl-[acyl-carrier protein] + NADP+ <=> trans-2,3-Dehydroacyl-[acyl-carrier protein] + NADPH + H+ (R01404, EC 1.3.1.10). Catalysed by enoyl-[acyl-carrier protein] reductase I: EF888_03945, fabI.
  Hexadecanoyl-[acp] + Malonyl-[acyl-carrier protein] => 3-Oxostearoyl-[acp]. Hexadecanoyl-[acp] + Malonyl-[acyl-carrier protein] <=> 3-Oxostearoyl-[acp] + Acyl-carrier protein + CO2 (R07762, EC 2.3.1.179, 2.3.1.41). Catalysed by 3-oxoacyl-[acyl-carrier-protein] synthase I: EF888_03950; 3-oxoacyl-[acyl-carrier-protein] synthase II: fabF.
  3-Oxostearoyl-[acp] <=> (3R)-3-Hydroxyoctadecanoyl-[acyl-carrier protein]. 3-Oxostearoyl-[acp] + NADPH + H+ <=> (3R)-3-Hydroxyoctadecanoyl-[acyl-carrier protein] + NADP+ (R07763, EC 1.1.1.100). Catalysed by 3-oxoacyl-[acyl-carrier protein] reductase: EF888_08260, EF888_10065, fabG, EF888_13355, EF888_15860, EF888_15970, EF888_16310.
  (3R)-3-Hydroxyoctadecanoyl-[acyl-carrier protein] <=> (2E)-Octadecenoyl-[acp]. (3R)-3-Hydroxyoctadecanoyl-[acyl-carrier protein] <=> (2E)-Octadecenoyl-[acp] + H2O (R07764, EC 2.3.1.-, 4.2.1.-). Catalysed by 3-hydroxyacyl-[acyl-carrier-protein] dehydratase: fabZ.
  (2E)-Octadecenoyl-[acp] <=> Octadecanoyl-[acyl-carrier protein]. (2E)-Octadecenoyl-[acp] + NADH + H+ <=> Octadecanoyl-[acyl-carrier protein] + NAD+ (R07765, EC 1.3.1.9). Catalysed by enoyl-[acyl-carrier protein] reductase I: EF888_03945, fabI.
  trans-Dec-2-enoyl-[acp] <=> cis-Dec-3-enoyl-[acp] (R07639, EC 5.3.3.14). Catalysed by 3-hydroxyacyl-[acyl-carrier protein] dehydratase / trans-2-decenoyl-[acyl-carrier protein] isomerase: EF888_03960.
  Long-chain fatty acid => Long-chain acyl-CoA. ATP + Long-chain fatty acid + CoA <=> AMP + Diphosphate + Long-chain acyl-CoA (R00390, EC 6.2.1.3). Catalysed by long-chain-fatty-acid---CoA ligase: EF888_07830.

Other genes on the map:
  EF888_11585: acyl carrier protein [K02078]
  EF888_13270: acyl carrier protein [K02078]

This pathway is Fatty acid biosynthesis - Silicimonas algicola.
KEGG pathway salo00061
Class: Metabolism > Lipid metabolism

Modules complete in this genome:
  beta-Oxidation, acyl-CoA synthesis (M00086)
  Fatty acid biosynthesis, initiation (M00082)
  Fatty acid biosynthesis, elongation (M00083)
